Organism: Triticum aestivum
Source: MapMan bin assignment (PLAZA 5.0)

Catalytic component CRD1 (3):
LOC100037649 LOC123061131 LOC123078196

Scaffolding component LCAA (3):
LOC123092236, LOC123085767, LOC123097574

MapMan bin: Coenzyme metabolism > chlorophyll metabolism > chlorophyll biosynthesis > Mg-protoporphyrin IX monomethylester cyclase complex
Identifier: 7.13.1.3
Parent bin: Coenzyme metabolism > chlorophyll metabolism > chlorophyll biosynthesis
Child terms with annotated genes: Coenzyme metabolism > chlorophyll metabolism > chlorophyll biosynthesis > Mg-protoporphyrin IX monomethylester cyclase complex > catalytic component CRD1 (3); Coenzyme metabolism > chlorophyll metabolism > chlorophyll biosynthesis > Mg-protoporphyrin IX monomethylester cyclase complex > scaffolding component LCAA (3)
